MapMan bin: Protein biosynthesis > ribosome biogenesis > rRNA biosynthesis > ITS1 rRNA removal > pre-rRNA cleavage factor (SLX9)
Species: Avicennia marina
Database: MapMan bin assignment (PLAZA 5.0)
Identifier: 17.1.1.8.2
Parent bin: Protein biosynthesis > ribosome biogenesis > rRNA biosynthesis > ITS1 rRNA removal

Genes assigned to this bin (1):
- MSTRG.27741
